A KEGG organism pathway
Organism: Lactobacillus apis (Prokaryotes > Bacteria > Bacilli > Lactobacillus)
The steps and any description are KEGG's general ones. This genome's genes are matched to them by orthology.
Only part of this genome's gene assignments is listed here.

Reaction sequence 1 (genes listed for only part of it)
Step 1: IMP => Xanthosine 5'-phosphate. IMP + NAD+ + H2O <=> Xanthosine 5'-phosphate + NADH + H+ (R01130, EC 1.1.1.205). Catalysed by IMP dehydrogenase: DKL56_02885.
Step 2: Xanthosine 5'-phosphate => GMP. ATP + Xanthosine 5'-phosphate + Ammonia <=> AMP + Diphosphate + GMP (R01230, EC 6.3.5.2). Catalysed by GMP synthase (glutamine-hydrolysing): DKL56_06410. Alternatively: ATP + Xanthosine 5'-phosphate + L-Glutamine + H2O <=> AMP + Diphosphate + GMP + L-Glutamate (R01231, EC 6.3.5.2). Catalysed by GMP synthase (glutamine-hydrolysing): DKL56_06410.
Step 3: GMP <=> GDP. ATP + GMP <=> ADP + GDP (R00332, EC 2.7.4.8). Catalysed by guanylate kinase: DKL56_04780, DKL56_06820.
Step 4: GDP <=> GTP. Reaction R00330.

Reaction sequence 2 (genes listed for only part of it)
Step 1: IMP => N6-(1,2-Dicarboxyethyl)-AMP. GTP + IMP + L-Aspartate <=> GDP + Orthophosphate + N6-(1,2-Dicarboxyethyl)-AMP (R01135, EC 6.3.4.4). Catalysed by adenylosuccinate synthase: DKL56_07390.
Step 2: N6-(1,2-Dicarboxyethyl)-AMP => AMP. N6-(1,2-Dicarboxyethyl)-AMP <=> Fumarate + AMP (R01083, EC 4.3.2.2). Catalysed by adenylosuccinate lyase: DKL56_07385.
Step 3: AMP <=> ADP. ATP + AMP <=> 2 ADP (R00127, EC 2.7.4.3). Catalysed by adenylate kinase: DKL56_06045.
Step 4: ADP <=> ATP. Reaction R00331.

Further reactions
  1-(5'-Phosphoribosyl)-5-amino-4-(N-succinocarboxamide)-imidazole <=> 1-(5'-Phosphoribosyl)-5-amino-4-imidazolecarboxamide. 1-(5'-Phosphoribosyl)-5-amino-4-(N-succinocarboxamide)-imidazole <=> Fumarate + 1-(5'-Phosphoribosyl)-5-amino-4-imidazolecarboxamide (R04559, EC 4.3.2.2). Catalysed by adenylosuccinate lyase: DKL56_07385.
  Guanine => Xanthine. Guanine + H2O <=> Xanthine + Ammonia (R01676, EC 3.5.4.3). Catalysed by guanine deaminase: DKL56_00380.
  D-Ribose 5-phosphate => 5-Phospho-alpha-D-ribose 1-diphosphate. ATP + D-Ribose 5-phosphate <=> AMP + 5-Phospho-alpha-D-ribose 1-diphosphate (R01049, EC 2.7.6.1). Catalysed by ribose-phosphate pyrophosphokinase: DKL56_00665, DKL56_06530.
  1-(5'-Phosphoribosyl)-5-amino-4-imidazolecarboxamide <=> 5-Amino-4-imidazolecarboxyamide. 1-(5'-Phosphoribosyl)-5-amino-4-imidazolecarboxamide + Diphosphate <=> 5-Amino-4-imidazolecarboxyamide + 5-Phospho-alpha-D-ribose 1-diphosphate (R04378, EC 2.4.2.7). Catalysed by adenine phosphoribosyltransferase: DKL56_04425.
  Adenine => Hypoxanthine. Adenine + H2O <=> Hypoxanthine + Ammonia (R01244, EC 3.5.4.2). Catalysed by adenine deaminase: DKL56_07460; adenine deaminase: add (DKL56_06980).
  Hypoxanthine => IMP. IMP + Diphosphate <=> Hypoxanthine + 5-Phospho-alpha-D-ribose 1-diphosphate (R01132, EC 2.4.2.8). Catalysed by hypoxanthine phosphoribosyltransferase: hpt (DKL56_01880).
  Deoxyadenosine => dAMP. ATP + Deoxyadenosine <=> ADP + dAMP (R02089, EC 2.7.1.76). Catalysed by deoxyadenosine kinase: DKL56_07770.
  dAMP <=> dADP. ATP + dAMP <=> ADP + dADP (R01547, EC 2.7.4.3). Catalysed by adenylate kinase: DKL56_06045.
  AMP <=> Adenine. AMP + Diphosphate <=> Adenine + 5-Phospho-alpha-D-ribose 1-diphosphate (R00190, EC 2.4.2.7). Catalysed by adenine phosphoribosyltransferase: DKL56_04425.
  Xanthine => Xanthosine 5'-phosphate. Xanthosine 5'-phosphate + Diphosphate <=> Xanthine + 5-Phospho-alpha-D-ribose 1-diphosphate (R02142, EC 2.4.2.22, 2.4.2.8). Catalysed by hypoxanthine phosphoribosyltransferase: hpt; xanthine phosphoribosyltransferase: DKL56_06415.
  P1,P4-Bis(5'-adenosyl)tetraphosphate => ADP. P1,P4-Bis(5'-adenosyl)tetraphosphate + H2O <=> 2 ADP (R00125, EC 3.6.1.41). Catalysed by bis(5'-nucleosyl)-tetraphosphatase (symmetrical): DKL56_05060.
  ATP => dATP. dATP + Thioredoxin disulfide + H2O <=> ATP + Thioredoxin (R02014, EC 1.17.4.2). Catalysed by ribonucleoside-triphosphate reductase (thioredoxin): nrdJ (DKL56_00295).
  GMP => IMP. IMP + Ammonia + NADP+ <=> GMP + NADPH + H+ (R01134, EC 1.7.1.7). Catalysed by GMP reductase: DKL56_07395.
  Guanine => GMP. GMP + Diphosphate <=> Guanine + 5-Phospho-alpha-D-ribose 1-diphosphate (R01229, EC 2.4.2.22, 2.4.2.8). Catalysed by hypoxanthine phosphoribosyltransferase: hpt; xanthine phosphoribosyltransferase: DKL56_06415.
  dGTP => dGMP. dGTP + H2O <=> dGMP + Diphosphate (R01855, EC 3.6.1.-). Catalysed by XTP/dITP diphosphohydrolase: DKL56_01615.
  Deoxyguanosine <=> dGMP. ATP + Deoxyguanosine <=> ADP + dGMP (R01967, EC 2.7.1.113). Catalysed by deoxyguanosine kinase: DKL56_07775.
  dGMP <=> dGDP. ATP + dGMP <=> ADP + dGDP (R02090, EC 2.7.4.8). Catalysed by guanylate kinase: DKL56_04780, DKL56_06820.
  N6-Succino-2-amino-2'-deoxyadenylate => dZMP. N6-Succino-2-amino-2'-deoxyadenylate <=> dZMP + Fumarate (R12851, EC 4.3.2.2). Catalysed by adenylosuccinate lyase: DKL56_07385.
  dZMP => dZDP. dZMP + ATP <=> dZDP + ADP (R12852, EC 2.7.4.8). Catalysed by guanylate kinase: DKL56_04780, DKL56_06820.
  GTP => Guanosine 3'-diphosphate 5'-triphosphate. ATP + GTP <=> AMP + Guanosine 3'-diphosphate 5'-triphosphate (R00429, EC 2.7.6.5). Catalysed by GTP diphosphokinase / guanosine-3',5'-bis(diphosphate) 3'-diphosphatase: DKL56_04220; GTP pyrophosphokinase: DKL56_02495.
  Guanosine 3',5'-bis(diphosphate) <=> GDP. Guanosine 3',5'-bis(diphosphate) + H2O <=> GDP + Diphosphate (R00336, EC 3.1.7.2). Catalysed by GTP diphosphokinase / guanosine-3',5'-bis(diphosphate) 3'-diphosphatase: DKL56_04220.
  GTP => dGTP. dGTP + Thioredoxin disulfide + H2O <=> GTP + Thioredoxin (R02020, EC 1.17.4.2). Catalysed by ribonucleoside-triphosphate reductase (thioredoxin): nrdJ.
  ITP => IMP. ITP + H2O <=> IMP + Diphosphate (R00720, EC 3.6.1.66). Catalysed by XTP/dITP diphosphohydrolase: DKL56_01615.
  ADP-ribose => D-Ribose 5-phosphate. ADP-ribose + H2O <=> AMP + D-Ribose 5-phosphate (R01054, EC 3.6.1.13, 3.6.1.-). Catalysed by ADP-ribose diphosphatase: DKL56_03430.
  alpha-D-Ribose 1-phosphate <=> D-Ribose 5-phosphate (R01057, EC 5.4.2.2). Catalysed by phosphoglucomutase: DKL56_02650.
  XTP => Xanthosine 5'-phosphate. XTP + H2O <=> Xanthosine 5'-phosphate + Diphosphate (R02720, EC 3.6.1.66). Catalysed by XTP/dITP diphosphohydrolase: DKL56_01615.
  dITP => 2'-Deoxyinosine 5'-phosphate. dITP + H2O <=> 2'-Deoxyinosine 5'-phosphate + Diphosphate (R03531, EC 3.6.1.66). Catalysed by XTP/dITP diphosphohydrolase: DKL56_01615.
  2',3'-Cyclic AMP => 3'-AMP. 2',3'-Cyclic AMP + H2O <=> 3'-AMP (R03537, EC 3.1.4.16). Catalysed by 2',3'-cyclic-nucleotide 2'-phosphodiesterase / 3'-nucleotidase: DKL56_02030, DKL56_03635.
  3'-AMP => Adenosine. 3'-AMP + H2O <=> Adenosine + Orthophosphate (R01562, EC 3.1.3.6). Catalysed by 2',3'-cyclic-nucleotide 2'-phosphodiesterase / 3'-nucleotidase: DKL56_02030, DKL56_03635.
  2',3'-Cyclic GMP => Guanosine 3'-phosphate. 2',3'-Cyclic GMP + H2O <=> Guanosine 3'-phosphate (R05135, EC 3.1.4.16). Catalysed by 2',3'-cyclic-nucleotide 2'-phosphodiesterase / 3'-nucleotidase: DKL56_02030, DKL56_03635.
  Guanosine 3'-phosphate => Guanosine. Guanosine 3'-phosphate + H2O <=> Guanosine + Orthophosphate (R02148, EC 3.1.3.6). Catalysed by 2',3'-cyclic-nucleotide 2'-phosphodiesterase / 3'-nucleotidase: DKL56_02030, DKL56_03635.

Name of this pathway: Purine metabolism - Lactobacillus apis
KEGG pathway lapi00230
Class: Metabolism > Nucleotide metabolism

Modules complete in this genome
  PRPP biosynthesis, ribose-5P => PRPP (M00005)
